One subsystem of AGORA2 Parabacteroides merdae ERR2230111, a genome-scale metabolic model of Parabacteroides merdae ERR2230111, version 2.01: 12 reactions and 13 genes.
Reactions are grouped by the subsystem they have in other AGORA2 strains.

1. arabinose-5-phosphate isomerase, EC 5.3.1.13
   D-ribulose 5-phosphate(2-) <-> D-Arabinose 5-phosphate  (cytoplasm)
   Genes: ERR2230111.contigs.RAST.CDS.4234

2. altronate hydrolase, EC 4.2.1.7
   D-Altronate -> 2-Dehydro-3-deoxy-D-gluconate + H2O  (cytoplasm)
   Genes: ERR2230111.contigs.RAST.CDS.4254

3. 2-dehydro-3-deoxygluconokinase, EC 2.7.1.178, 2.7.1.45
   2-Dehydro-3-deoxy-D-gluconate + ATP -> 2-Dehydro-3-deoxy-D-gluconate 6-phosphate + ADP + H+  (cytoplasm)
   Genes: ERR2230111.contigs.RAST.CDS.2517

4. L-arabinose isomerase, EC 5.3.1.4
   L-arabinose <-> L-Ribulose  (cytoplasm)
   Genes: ERR2230111.contigs.RAST.CDS.2748

5. glucuronate isomerase (D-glucuronate), EC 5.3.1.12
   D-glucuronate <-> D-Fructuronate  (cytoplasm)
   Genes: ERR2230111.contigs.RAST.CDS.2519

6. Mannonate oxidoreductase, EC 1.1.1.57
   D-Mannonate + NAD+ <-> D-Fructuronate + H+ + NADH  (cytoplasm)
   Genes: ERR2230111.contigs.RAST.CDS.1498 or ERR2230111.contigs.RAST.CDS.1695

7. glucuronate isomerase (D-galacturonate), EC 5.3.1.12
   D-Galacturonate <-> D-Tagaturonate  (cytoplasm)
   Genes: ERR2230111.contigs.RAST.CDS.2519

8. tagaturonate reductase, EC 1.1.1.58
   D-Altronate + NAD+ <-> H+ + NADH + D-Tagaturonate  (cytoplasm)
   Genes: ERR2230111.contigs.RAST.CDS.4255

9. D-mannonate hydrolyase, EC 4.2.1.8
   D-Mannonate -> 2-Dehydro-3-deoxy-D-gluconate + H2O  (cytoplasm)
   Genes: ERR2230111.contigs.RAST.CDS.1497 or ERR2230111.contigs.RAST.CDS.1694

10. L-ribulose-phosphate 4-epimerase, EC 5.1.3.4
   L-Ribulose 5-phosphate <-> D-xylulose 5-phosphate(2-)  (cytoplasm)
   Genes: ERR2230111.contigs.RAST.CDS.2749

11. Rhamnulokinase, EC 2.7.1.5
   ATP + L-xylulose <-> ADP + H+ + L-Xylulose 1-phosphate  (cytoplasm)
   Genes: ERR2230111.contigs.RAST.CDS.3959

12. xylose isomerase, EC 5.3.1.5
   aldehydo-D-xylose <-> D-xylulose  (cytoplasm)
   Genes: ERR2230111.contigs.RAST.CDS.349

Subsystem: Pentose and glucuronate interconversions